# DNA replication - Synechococcus sp. CB0101
KEGG pathway sync03030
Organism: Synechococcus sp. CB0101 (Prokaryotes > Bacteria > Cyanobacteriota > Synechococcus)
Projected from a reference pathway through KEGG orthologs, so not all of it need apply to this organism.
Class: Genetic Information Processing > Replication and repair

A complex network of interacting proteins and enzymes is required for DNA replication. Generally, DNA replication follows a multistep enzymatic pathway. At the DNA replication fork, a DNA helicase (DnaB or MCM complex) precedes the DNA synthetic machinery and unwinds the duplex parental DNA in cooperation with the SSB or RPA. On the leading strand, replication occurs continuously in a 5 to 3 direction, whereas on the lagging strand, DNA replication occurs discontinuously by synthesis and joining of short Okazaki fragments. In prokaryotes, the leading strand replication apparatus consists of a DNA polymerase (pol III core), a sliding clamp (beta), and a clamp loader (gamma delta complex). The DNA primase (DnaG) is needed to form RNA primers. Normally, during replication of the lagging-strand DNA template, an RNA primer is removed either by an RNase H or by the 5 to 3 exonuclease activity of DNA pol I, and the DNA ligase joins the Okazaki fragments. In eukaryotes, three DNA polymerases (alpha, delta, and epsilon) have been identified. DNA primase forms a permanent complex with DNA polymerase alpha. PCNA and RFC function as a clamp and a clamp loader. FEN 1 and RNase H1 remove the RNA from the Okazaki fragments and DNA ligase I joins the DNA.

Genes:
CB0101_03605: 3'-5' exonuclease [K02342; EC 2.7.7.7]
CB0101_03520: DNA polymerase III subunit alpha [K02337; EC 2.7.7.7]
CB0101_08240: DNA polymerase III subunit gamma/tau [K02343; EC 2.7.7.7]
CB0101_14595: DNA polymerase III subunit delta' [K02341; EC 2.7.7.7]
holA (CB0101_08645): DNA polymerase III subunit delta [K02340; EC 2.7.7.7]
CB0101_08610: DNA polymerase III subunit beta [K02338; EC 2.7.7.7]
dnaB (CB0101_07545): replicative DNA helicase [K02314; EC 5.6.2.3]
CB0101_03490: DNA primase [K02316; EC 2.7.7.101]
CB0101_12165: toprim domain-containing protein [K02316; EC 2.7.7.101]
CB0101_09090: single-stranded DNA-binding protein [K03111]
CB0101_07290: ribonuclease HI [K03469; EC 3.1.26.4]
CB0101_10150: ribonuclease HII [K03470; EC 3.1.26.4]
polA (CB0101_05745): DNA polymerase I [K02335; EC 2.7.7.7]
ligA (CB0101_07585): NAD-dependent DNA ligase LigA [K01972; EC 6.5.1.2]
